MapMan bin: Cell wall organisation > cellulose > cellulose synthase complex (CSC) > CSC assembly > regulatory protein (STELLO)
Species: Utricularia gibba
Database: MapMan bin assignment (PLAZA 5.0)
Identifier: 21.1.1.2.1
Parent bin: Cell wall organisation > cellulose > cellulose synthase complex (CSC) > CSC assembly

Genes assigned to this bin (3):
- unitig_26.g9047
- unitig_26.g9048
- unitig_749.g14146
